Formaldehyde degradation in Dethiosulfatarculus sandiegensis

Class: One-carbon metabolism. Proteins placed by automatic annotation (unreviewed entries).

Sub-pathway: formate from formaldehyde (H(4)MPT route)
Step 3 of 5: methenyltetrahydromethanopterin cyclohydrolase (EC 3.5.4.27). Genes: mch (X474_20295, A0A0D2J1P4)
  5,10-methenyl-5,6,7,8-tetrahydromethanopterin + H2O = N(5)-formyl-5,6,7,8-tetrahydromethanopterin + H(+) [RHEA:19053]
Step 4 of 5: formylmethanofuran--tetrahydromethanopterin N-formyltransferase (EC 2.3.1.101). Genes: ffsA (X474_20285, A0A0D2GB85)
  N-formylmethanofuran + 5,6,7,8-tetrahydromethanopterin + H(+) = N(5)-formyl-5,6,7,8-tetrahydromethanopterin + methanofuran [RHEA:18061]
